Organism: Fragaria vesca
Source: MapMan bin assignment (PLAZA 5.0)

Genes assigned to this bin (1):
- FvH4_2g22910

MapMan bin: RNA processing > organelle machinery > RNA modification > C-to-U RNA editing > PPR-type RNA editing factor activities > RNA editing factor (OTP86)
Identifier: 16.11.3.3.4.51
Parent bin: RNA processing > organelle machinery > RNA modification > C-to-U RNA editing > PPR-type RNA editing factor activities
